EMBL GEMs Lactobacillus selangorensis DSM 13344: Nucleotide Salvage Pathway
Organism: Lactobacillus selangorensis DSM 13344
70 reactions and 34 genes.
The model file names no subsystems; reactions are grouped by the subsystem or pathway that their identifiers have in BiGG, VMH, KEGG or MetaCyc, so a group may be only a fragment of its pathway.

1. 2',3'-cyclic-nucleotide phosphodiesterase (UMP) (periplasm), EC 3.1.4.16
   2',3'-Cyclic UMP + H2O -> 3'-UMP + H+  (periplasm)
   Genes: WP_057768951.1

2. 3'-nucleotidase (UMP) (periplasm), EC 3.1.3.6
   3'-UMP + H2O -> Phosphate + Uridine  (periplasm)
   Genes: WP_057768951.1

3. 2',3'-cyclic-nucleotide phosphodiesterase (CMP) (periplasm), EC 3.1.4.16
   2',3'-Cyclic CMP + H2O -> 3'-cmp + H+  (periplasm)
   Genes: WP_057768951.1

4. 3'-nucleotidase (CMP) (periplasm), EC 3.1.3.6
   3'-cmp + H2O -> Cytidine + Phosphate  (periplasm)
   Genes: WP_057768951.1

5. 2',3'-cyclic-nucleotide phosphodiesterase (AMP) (periplasm), EC 3.1.4.16
   2',3'-Cyclic AMP + H2O -> 3'-AMP + H+  (periplasm)
   Genes: WP_057768951.1

6. 3'-nucleotidase (AMP) (periplasm), EC 3.1.3.6
   3'-AMP + H2O -> Adenosine + Phosphate  (periplasm)
   Genes: WP_057768951.1

7. 2',3'-cyclic-nucleotide phosphodiesterase (GMP) (periplasm), EC 3.1.4.16
   2',3'-Cyclic GMP + H2O -> 3'-GMP + H+  (periplasm)
   Genes: WP_057768951.1

8. 3'-nucleotidase (GMP) (periplasm), EC 3.1.3.6
   3'-GMP + H2O -> Guanosine + Phosphate  (periplasm)
   Genes: WP_057768951.1

9. Adenylate kinase, EC 2.7.4.3
   AMP + ATP <-> 2 ADP  (cytosol)
   Genes: WP_057769838.1

10. Adentylate kinase (GTP), EC 2.7.4.4
   AMP + GTP <-> ADP + GDP  (cytosol)
   Genes: WP_057770085.1

11. ATP amine hydrolysis (spontaneous), EC 3.5.4.18
   ATP + H+ + H2O -> ITP + Ammonium  (cytosol)
   Genes: none (spontaneous)

12. Nucleoside-triphosphatase (ITP), EC 3.6.1.5
   H2O + ITP -> H+ + IDP + Phosphate  (cytosol)
   Genes: WP_057768398.1

13. Nucleoside triphosphate pyrophosphorylase (itp), EC 3.6.1.8
   H2O + ITP -> H+ + IMP + Diphosphate  (cytosol)
   Genes: WP_057769537.1

14. Cytosine deaminase, EC 3.5.4.1
   Cytosine + H+ + H2O -> Ammonium + Uracil  (cytosol)
   Genes: WP_057769996.1 or WP_082617989.1

15. Uracil phosphoribosyltransferase, EC 2.4.2.9
   5-Phospho-alpha-D-ribose 1-diphosphate + Uracil -> Diphosphate + UMP  (cytosol)
   Genes: WP_057768600.1 or WP_057768755.1

16. 5'-nucleotidase (UMP), EC 3.1.3.5
   H2O + UMP -> Phosphate + Uridine  (cytosol)
   Genes: WP_057769501.1 or WP_057769516.1

17. Uridine kinase  ATPUridine, EC 2.7.1.48
   ATP + Uridine -> ADP + H+ + UMP  (cytosol)
   Genes: WP_057768226.1

18. UMP kinase, EC 2.7.4.4
   ATP + UMP <-> ADP + UDP  (cytosol)
   Genes: WP_057768470.1 or WP_057768632.1

19. Uridine kinase (GTP:Uridine), EC 2.7.1.48
   GTP + Uridine -> GDP + H+ + UMP  (cytosol)
   Genes: WP_057768226.1

20. Cytidylate kinase (CMP), EC 2.7.4.25
   ATP + CMP <-> ADP + CDP  (cytosol)
   Genes: WP_057768632.1

21. Ribonucleoside-diphosphate reductase (CDP), EC 1.17.4.1
   CDP + Reduced thioredoxin -> DCDP + H2O + Oxidized thioredoxin  (cytosol)
   Genes: WP_057769267.1 or (WP_057768589.1 and WP_057768590.1)

22. Cytidylate kinase (dCMP), EC 2.7.4.25
   ATP + DCMP <-> ADP + DCDP  (cytosol)
   Genes: WP_057768632.1

23. Nucleoside-diphosphate kinase (ATP:dCDP), EC 2.7.4.6
   ATP + DCDP <-> ADP + DCTP  (cytosol)

24. Deoxyadenylate kinase, EC 2.7.4.3
   ATP + DAMP <-> ADP + DADP  (cytosol)
   Genes: WP_057768627.1 or WP_057769838.1

25. GTP amine hydrolysis (spontaneous)
   GTP + H+ + H2O -> Ammonium + XTP  (cytosol)
   Genes: none (spontaneous)

26. Nucleoside triphosphate pyrophosphorylase (xtp), EC 3.6.1.66
   H2O + XTP -> H+ + Diphosphate + Xanthosine 5'-phosphate  (cytosol)
   Genes: WP_057769537.1

27. 5'-nucleotidase (XMP), EC 3.1.3.5
   H2O + Xanthosine 5'-phosphate -> Phosphate + Xanthosine  (cytosol)
   Genes: WP_057769501.1

28. Xanthosine hydrolase, EC 3.2.2.1
   H2O + Xanthosine -> D-Ribose + Xanthine  (cytosol)
   Genes: WP_057769329.1

29. Xanthine phosphoribosyltransferase, EC 2.4.2.8
   5-Phospho-alpha-D-ribose 1-diphosphate + Xanthine -> Diphosphate + Xanthosine 5'-phosphate  (cytosol)
   Genes: WP_057771176.1

30. Inosine hydrolase, EC 3.2.2.8
   H2O + Inosine -> Hypoxanthine + D-Ribose  (cytosol)
   Genes: WP_057769329.1

31. Hypoxanthine phosphoribosyltransferase (Hypoxanthine), EC 2.4.2.8
   Hypoxanthine + 5-Phospho-alpha-D-ribose 1-diphosphate -> IMP + Diphosphate  (cytosol)
   Genes: WP_057770680.1

32. Nucleoside-diphosphate kinase (ATP:UDP), EC 2.7.4.6
   ATP + UDP <-> ADP + UTP  (cytosol)

33. Ribonucleoside triphosphate reductase  UTP, EC 1.17.4.2
   Reduced thioredoxin + UTP -> DUTP + H2O + Oxidized thioredoxin  (cytosol)
   Genes: WP_057769061.1 or WP_082617853.1

34. DUTP diphosphatase, EC 3.6.1.23
   DUTP + H2O -> DUMP + H+ + Diphosphate  (cytosol)
   Genes: WP_057769785.1

35. 5'-nucleotidase (dUMP), EC 3.1.3.89
   DUMP + H2O -> Deoxyuridine + Phosphate  (cytosol)
   Genes: WP_057769501.1 or WP_057769516.1

36. Deoxyuridine kinase (ATP:Deoxyuridine), EC 2.7.1.21
   ATP + Deoxyuridine -> ADP + DUMP + H+  (cytosol)
   Genes: WP_057768759.1

37. Thymidylate synthase, EC 2.1.1.45
   DUMP + 5,10-Methylenetetrahydrofolate -> 7,8-Dihydrofolate + DTMP  (cytosol)
   Genes: WP_057768625.1

38. DTMP kinase, EC 2.7.4.9
   ATP + DTMP <-> ADP + DTDP  (cytosol)
   Genes: WP_057769632.1

39. Nucleoside-diphosphate kinase (ATP:dTDP), EC 2.7.4.6
   ATP + DTDP <-> ADP + DTTP  (cytosol)

40. 5'-nucleotidase (dTMP), EC 3.1.3.89
   DTMP + H2O -> Phosphate + Thymidine  (cytosol)
   Genes: WP_057769501.1 or WP_057769516.1

41. Thymidine kinase (ATP:thymidine), EC 2.7.1.21
   ATP + Thymidine -> ADP + DTMP + H+  (cytosol)
   Genes: WP_057768759.1

42. Uridylate kinase (dUMP), EC 2.7.4.9
   ATP + DUMP <-> ADP + DUDP  (cytosol)
   Genes: WP_057768470.1 or WP_057768632.1 or WP_057769632.1

43. Nicotinate-nucleotide adenylyltransferase, EC 2.7.7.18
   ATP + H+ + Nicotinate D-ribonucleotide <-> Deamino-NAD+ + Diphosphate  (cytosol)
   Genes: WP_057768181.1

44. 5'-nucleotidase (dCMP), EC 3.1.3.89
   DCMP + H2O -> Deoxycytidine + Phosphate  (cytosol)
   Genes: WP_057769501.1

45. 5'-nucleotidase (CMP), EC 3.1.3.91
   CMP + H2O -> Cytidine + Phosphate  (cytosol)
   Genes: WP_057769501.1

46. ATP:cytidine 5'-phosphotransferase, EC 2.7.1.48
   ATP + Cytidine -> ADP + CMP + H+  (cytosol)
   Genes: WP_057768226.1

47. Cytidine kinase (GTP), EC 2.7.1.48
   Cytidine + GTP -> CMP + GDP + H+  (cytosol)
   Genes: WP_057768226.1

48. 5'-nucleotidase (dAMP), EC 3.1.3.89
   DAMP + H2O -> Deoxyadenosine + Phosphate  (cytosol)
   Genes: WP_057769501.1

49. Purine-nucleoside phosphorylase (Deoxyadenosine), EC 2.4.2.1
   Deoxyadenosine + Phosphate <-> 2-Deoxy-D-ribose 1-phosphate + Adenine  (cytosol)

50. Purine-nucleoside phosphorylase (Deoxyguanosine), EC 2.4.2.4
   Deoxyguanosine + Phosphate <-> 2-Deoxy-D-ribose 1-phosphate + Guanine  (cytosol)

51. Guanine deaminase, EC 3.5.4.3
   Guanine + H+ + H2O -> Ammonium + Xanthine  (cytosol)
   Genes: WP_057768307.1

52. Guanine phosphoribosyltransferase, EC 2.4.2.8
   Guanine + 5-Phospho-alpha-D-ribose 1-diphosphate -> GMP + Diphosphate  (cytosol)
   Genes: WP_057768518.1 or WP_057770680.1

53. Guanylate kinase (GMP:ATP), EC 2.7.4.8
   ATP + GMP <-> ADP + GDP  (cytosol)
   Genes: WP_057768380.1 or WP_057770085.1

54. Adenine phosphoribosyltransferase, EC 2.4.2.8
   Adenine + 5-Phospho-alpha-D-ribose 1-diphosphate -> AMP + Diphosphate  (cytosol)
   Genes: WP_057768518.1 or WP_057770597.1

55. 5'-nucleotidase (AMP), EC 3.1.3.5
   AMP + H2O -> Adenosine + Phosphate  (cytosol)
   Genes: WP_057769501.1

56. Adenosine kinase, EC 2.7.1.74
   Adenosine + ATP -> ADP + AMP + H+  (cytosol)
   Genes: WP_057768926.1

57. Nucleoside-triphosphatase (GTP), EC 3.6.5.6
   GTP + H2O -> GDP + H+ + Phosphate  (cytosol)
   Genes: WP_057768398.1

58. Nucleoside-triphosphatase (CTP), EC 3.6.1.5
   CTP + H2O -> CDP + H+ + Phosphate  (cytosol)
   Genes: WP_057768398.1

59. Nucleoside triphosphate pyrophosphorylase (gtp), EC 3.6.1.8
   GTP + H2O -> GMP + H+ + Diphosphate  (cytosol)
   Genes: WP_082617958.1

60. Nucleoside triphosphate pyrophosphorylase (ctp), EC 3.6.1.8
   CTP + H2O -> CMP + H+ + Diphosphate  (cytosol)
   Genes: WP_082617958.1

61. Ribonucleoside-diphosphate reductase (ADP), EC 1.17.4.1
   ADP + Reduced thioredoxin -> DADP + H2O + Oxidized thioredoxin  (cytosol)
   Genes: WP_057769267.1

62. Ribonucleoside-diphosphate reductase (GDP), EC 1.17.4.1
   GDP + Reduced thioredoxin -> DGDP + H2O + Oxidized thioredoxin  (cytosol)
   Genes: WP_057769267.1 or (WP_057768589.1 and WP_057768590.1)

63. Deoxyguanylate kinase (dGMP:ATP), EC 2.7.4.8
   ATP + DGMP <-> ADP + DGDP  (cytosol)
   Genes: WP_057768380.1

64. Nucleoside-diphosphate kinase (ATP:dGDP), EC 2.7.4.6
   ATP + DGDP <-> ADP + DGTP  (cytosol)

65. Nucleoside triphosphate pyrophosphorylase (dgtp), EC 3.6.1.19
   DGTP + H2O -> DGMP + H+ + Diphosphate  (cytosol)
   Genes: WP_082617958.1

66. 5'-nucleotidase (dGMP), EC 3.1.3.89
   DGMP + H2O -> Deoxyguanosine + Phosphate  (cytosol)
   Genes: WP_057769501.1

67. Ribonucleoside-diphosphate reductase (UDP), EC 1.17.4.1
   Reduced thioredoxin + UDP -> DUDP + H2O + Oxidized thioredoxin  (cytosol)
   Genes: WP_057769267.1

68. Ribonucleoside triphosphate reductase  ATP, EC 1.17.4.2
   ATP + Reduced thioredoxin -> DATP + H2O + Oxidized thioredoxin  (cytosol)
   Genes: WP_057769061.1 or WP_082617853.1

69. Ribonucleoside triphosphate reductase  GTP, EC 1.17.4.2
   GTP + Reduced thioredoxin -> DGTP + H2O + Oxidized thioredoxin  (cytosol)
   Genes: WP_057769061.1 or WP_082617853.1

70. Ribonucleoside triphosphate reductase  CTP, EC 1.17.4.2
   CTP + Reduced thioredoxin -> DCTP + H2O + Oxidized thioredoxin  (cytosol)
   Genes: WP_057769061.1 or WP_082617853.1